One subsystem of ecHepG2 (ecModels, ecHepG2), a genome-scale metabolic model of Homo sapiens: 427 reactions and 5 genes (part 2 of 2).

210. (arm)
   (11Z,14Z,17Z)-eicosatrienoyl-CoA + L-carnitine -> pmet_HMR_2735  (mitochondria)
   Genes: CRAT or CPT2

211. (No1)
   7.215e-06 prot_P43155 [extracellular] + pmet_HMR_2735 [mitochondria] -> (11Z,14Z,17Z)-eicosatrienoylcarnitine [mitochondria] + CoA [mitochondria]
   Genes: CRAT

212. (reversible) (arm)
   (11Z,14Z,17Z)-eicosatrienoylcarnitine + CoA -> pmet_HMR_2735_REV  (mitochondria)
   Genes: CRAT or CPT2

213. (reversible) (No1)
   7.215e-06 prot_P43155 [extracellular] + pmet_HMR_2735_REV [mitochondria] -> (11Z,14Z,17Z)-eicosatrienoyl-CoA [mitochondria] + L-carnitine [mitochondria]
   Genes: CRAT

214. (arm)
   13,16,19-docosatrienoyl-CoA + L-carnitine -> pmet_HMR_2738  (mitochondria)
   Genes: CRAT or CPT2

215. (No1)
   7.215e-06 prot_P43155 [extracellular] + pmet_HMR_2738 [mitochondria] -> 13,16,19-docosatrienoylcarnitine [mitochondria] + CoA [mitochondria]
   Genes: CRAT

216. (reversible) (arm)
   13,16,19-docosatrienoylcarnitine + CoA -> pmet_HMR_2738_REV  (mitochondria)
   Genes: CRAT or CPT2

217. (reversible) (No1)
   7.215e-06 prot_P43155 [extracellular] + pmet_HMR_2738_REV [mitochondria] -> 13,16,19-docosatrienoyl-CoA [mitochondria] + L-carnitine [mitochondria]
   Genes: CRAT

218. (arm)
   10,13,16,19-docosatetraenoyl-CoA + L-carnitine -> pmet_HMR_2741  (mitochondria)
   Genes: CRAT or CPT2

219. (No1)
   7.215e-06 prot_P43155 [extracellular] + pmet_HMR_2741 [mitochondria] -> 10,13,16,19-docosatetraenoylcarnitine [mitochondria] + CoA [mitochondria]
   Genes: CRAT

220. (reversible) (arm)
   10,13,16,19-docosatetraenoylcarnitine + CoA -> pmet_HMR_2741_REV  (mitochondria)
   Genes: CRAT or CPT2

221. (reversible) (No1)
   7.215e-06 prot_P43155 [extracellular] + pmet_HMR_2741_REV [mitochondria] -> 10,13,16,19-docosatetraenoyl-CoA [mitochondria] + L-carnitine [mitochondria]
   Genes: CRAT

222. (arm)
   (7Z,10Z,13Z,16Z)-docosatetraenoyl-CoA + L-carnitine -> pmet_HMR_2761  (mitochondria)
   Genes: CRAT or CPT2

223. (No1)
   7.215e-06 prot_P43155 [extracellular] + pmet_HMR_2761 [mitochondria] -> CoA [mitochondria] + ocosatetraenoylcarnitine [mitochondria]
   Genes: CRAT

224. (reversible) (arm)
   CoA + ocosatetraenoylcarnitine -> pmet_HMR_2761_REV  (mitochondria)
   Genes: CRAT or CPT2

225. (reversible) (No1)
   7.215e-06 prot_P43155 [extracellular] + pmet_HMR_2761_REV [mitochondria] -> (7Z,10Z,13Z,16Z)-docosatetraenoyl-CoA [mitochondria] + L-carnitine [mitochondria]
   Genes: CRAT

226. (arm)
   (4Z,7Z,10Z,13Z,16Z)-docosapentaenoyl-CoA + L-carnitine -> pmet_HMR_2766  (mitochondria)
   Genes: CRAT or CPT2

227. (No1)
   7.215e-06 prot_P43155 [extracellular] + pmet_HMR_2766 [mitochondria] -> (4Z,7Z,10Z,13Z,16Z)-docosapentaenoylcarnitine [mitochondria] + CoA [mitochondria]
   Genes: CRAT

228. (reversible) (arm)
   (4Z,7Z,10Z,13Z,16Z)-docosapentaenoylcarnitine + CoA -> pmet_HMR_2766_REV  (mitochondria)
   Genes: CRAT or CPT2

229. (reversible) (No1)
   7.215e-06 prot_P43155 [extracellular] + pmet_HMR_2766_REV [mitochondria] -> (4Z,7Z,10Z,13Z,16Z)-docosapentaenoyl-CoA [mitochondria] + L-carnitine [mitochondria]
   Genes: CRAT

230. (arm)
   (11Z,14Z)-eicosadienoyl-CoA + L-carnitine -> pmet_HMR_2770  (mitochondria)
   Genes: CRAT or CPT2

231. (No1)
   7.215e-06 prot_P43155 [extracellular] + pmet_HMR_2770 [mitochondria] -> CoA [mitochondria] + eicosadienoylcarnitine [mitochondria]
   Genes: CRAT

232. (reversible) (arm)
   CoA + eicosadienoylcarnitine -> pmet_HMR_2770_REV  (mitochondria)
   Genes: CRAT or CPT2

233. (reversible) (No1)
   7.215e-06 prot_P43155 [extracellular] + pmet_HMR_2770_REV [mitochondria] -> (11Z,14Z)-eicosadienoyl-CoA [mitochondria] + L-carnitine [mitochondria]
   Genes: CRAT

234. (arm)
   (13Z,16Z)-docosadienoyl-CoA + L-carnitine -> pmet_HMR_2773  (mitochondria)
   Genes: CRAT or CPT2

235. (No1)
   7.215e-06 prot_P43155 [extracellular] + pmet_HMR_2773 [mitochondria] -> (13Z,16Z)-docosadienoylcarnitine [mitochondria] + CoA [mitochondria]
   Genes: CRAT

236. (reversible) (arm)
   (13Z,16Z)-docosadienoylcarnitine + CoA -> pmet_HMR_2773_REV  (mitochondria)
   Genes: CRAT or CPT2

237. (reversible) (No1)
   7.215e-06 prot_P43155 [extracellular] + pmet_HMR_2773_REV [mitochondria] -> (13Z,16Z)-docosadienoyl-CoA [mitochondria] + L-carnitine [mitochondria]
   Genes: CRAT

238. (arm)
   10,13,16-docosatrienoyl-CoA + L-carnitine -> pmet_HMR_2776  (mitochondria)
   Genes: CRAT or CPT2

239. (No1)
   7.215e-06 prot_P43155 [extracellular] + pmet_HMR_2776 [mitochondria] -> 10,13,16-docosatrienoylcarnitine [mitochondria] + CoA [mitochondria]
   Genes: CRAT

240. (reversible) (arm)
   10,13,16-docosatrienoylcarnitine + CoA -> pmet_HMR_2776_REV  (mitochondria)
   Genes: CRAT or CPT2

241. (reversible) (No1)
   7.215e-06 prot_P43155 [extracellular] + pmet_HMR_2776_REV [mitochondria] -> 10,13,16-docosatrienoyl-CoA [mitochondria] + L-carnitine [mitochondria]
   Genes: CRAT

242. (reversible) (arm)
   butyryl-CoA + L-carnitine -> pmet_HMR_0161_REV  (mitochondria)
   Genes: CRAT or CPT2

243. (reversible) (No1)
   7.215e-06 prot_P43155 [extracellular] + pmet_HMR_0161_REV [mitochondria] -> CoA [mitochondria] + O-butanoylcarnitine [mitochondria]
   Genes: CRAT

244. (arm)
   CoA + O-butanoylcarnitine -> pmet_HMR_0161  (mitochondria)
   Genes: CRAT or CPT2

245. (No1)
   pmet_HMR_0161 [mitochondria] + 7.215e-06 prot_P43155 [extracellular] -> butyryl-CoA [mitochondria] + L-carnitine [mitochondria]
   Genes: CRAT

246. (reversible) (No1)
   L-carnitine [mitochondria] + octanoyl-CoA [mitochondria] + 0.00075689 prot_Q9UKG9 [extracellular] -> CoA [mitochondria] + L-octanoylcarnitine [mitochondria]
   Genes: CROT

247. (reversible)
   L-carnitine [cytosol] + L-octanoylcarnitine [mitochondria] -> L-carnitine [mitochondria] + L-octanoylcarnitine [cytosol]
   Genes: SLC25A20

248. (reversible) (arm)
   acetyl-CoA + L-carnitine -> pmet_HMR_2593_REV  (mitochondria)
   Genes: CRAT or CPT2

249. (reversible) (No1)
   7.215e-06 prot_P43155 [extracellular] + pmet_HMR_2593_REV [mitochondria] -> CoA [mitochondria] + O-acetylcarnitine [mitochondria]
   Genes: CRAT

250. (arm)
   CoA + O-acetylcarnitine -> pmet_HMR_2593  (mitochondria)
   Genes: CRAT or CPT2

251. (No1)
   7.215e-06 prot_P43155 [extracellular] + pmet_HMR_2593 [mitochondria] -> acetyl-CoA [mitochondria] + L-carnitine [mitochondria]
   Genes: CRAT

252. (reversible) (arm)
   L-carnitine + propanoyl-CoA -> pmet_HMR_2598_REV  (mitochondria)
   Genes: CRAT or CPT2

253. (reversible) (No1)
   7.215e-06 prot_P43155 [extracellular] + pmet_HMR_2598_REV [mitochondria] -> CoA [mitochondria] + O-propanoylcarnitine [mitochondria]
   Genes: CRAT

254. (arm)
   CoA + O-propanoylcarnitine -> pmet_HMR_2598  (mitochondria)
   Genes: CRAT or CPT2

255. (No1)
   7.215e-06 prot_P43155 [extracellular] + pmet_HMR_2598 [mitochondria] -> L-carnitine [mitochondria] + propanoyl-CoA [mitochondria]
   Genes: CRAT

256. (reversible) (arm)
   L-carnitine + malonyl-CoA -> pmet_HMR_2601_REV  (mitochondria)
   Genes: CRAT or CPT2

257. (reversible) (No1)
   7.215e-06 prot_P43155 [extracellular] + pmet_HMR_2601_REV [mitochondria] -> CoA [mitochondria] + malonyl-carnitin [mitochondria]
   Genes: CRAT

258. (arm)
   CoA + malonyl-carnitin -> pmet_HMR_2601  (mitochondria)
   Genes: CRAT or CPT2

259. (No1)
   7.215e-06 prot_P43155 [extracellular] + pmet_HMR_2601 [mitochondria] -> L-carnitine [mitochondria] + malonyl-CoA [mitochondria]
   Genes: CRAT

260. (reversible) (arm)
   L-carnitine + tridecanoyl-CoA -> pmet_HMR_2607_REV  (mitochondria)
   Genes: CRAT or CPT2

261. (reversible) (No1)
   7.215e-06 prot_P43155 [extracellular] + pmet_HMR_2607_REV [mitochondria] -> CoA [mitochondria] + tridecanoylcarnitine [mitochondria]
   Genes: CRAT

262. (arm)
   CoA + tridecanoylcarnitine -> pmet_HMR_2607  (mitochondria)
   Genes: CRAT or CPT2

263. (No1)
   7.215e-06 prot_P43155 [extracellular] + pmet_HMR_2607 [mitochondria] -> L-carnitine [mitochondria] + tridecanoyl-CoA [mitochondria]
   Genes: CRAT

264. (reversible) (arm)
   L-carnitine + myristoyl-CoA -> pmet_HMR_2610_REV  (mitochondria)
   Genes: CRAT or CPT2

265. (reversible) (No1)
   7.215e-06 prot_P43155 [extracellular] + pmet_HMR_2610_REV [mitochondria] -> CoA [mitochondria] + tetradecanoylcarnitine [mitochondria]
   Genes: CRAT

266. (arm)
   CoA + tetradecanoylcarnitine -> pmet_HMR_2610  (mitochondria)
   Genes: CRAT or CPT2

267. (No1)
   7.215e-06 prot_P43155 [extracellular] + pmet_HMR_2610 [mitochondria] -> L-carnitine [mitochondria] + myristoyl-CoA [mitochondria]
   Genes: CRAT

268. (reversible) (arm)
   L-carnitine + pentadecanoyl-CoA -> pmet_HMR_2625_REV  (mitochondria)
   Genes: CRAT or CPT2

269. (reversible) (No1)
   7.215e-06 prot_P43155 [extracellular] + pmet_HMR_2625_REV [mitochondria] -> CoA [mitochondria] + pentadecanoylcarnitine [mitochondria]
   Genes: CRAT

270. (arm)
   CoA + pentadecanoylcarnitine -> pmet_HMR_2625  (mitochondria)
   Genes: CRAT or CPT2

271. (No1)
   7.215e-06 prot_P43155 [extracellular] + pmet_HMR_2625 [mitochondria] -> L-carnitine [mitochondria] + pentadecanoyl-CoA [mitochondria]
   Genes: CRAT

272. (reversible) (arm)
   L-carnitine + palmitoyl-CoA -> pmet_HMR_2630_REV  (mitochondria)
   Genes: CRAT or CPT2

273. (reversible) (No1)
   7.215e-06 prot_P43155 [extracellular] + pmet_HMR_2630_REV [mitochondria] -> CoA [mitochondria] + L-palmitoylcarnitine [mitochondria]
   Genes: CRAT

274. (arm)
   CoA + L-palmitoylcarnitine -> pmet_HMR_2630  (mitochondria)
   Genes: CRAT or CPT2

275. (No1)
   7.215e-06 prot_P43155 [extracellular] + pmet_HMR_2630 [mitochondria] -> L-carnitine [mitochondria] + palmitoyl-CoA [mitochondria]
   Genes: CRAT

276. (reversible) (arm)
   L-carnitine + palmitoleoyl-CoA -> pmet_HMR_2640_REV  (mitochondria)
   Genes: CRAT or CPT2

277. (reversible) (No1)
   7.215e-06 prot_P43155 [extracellular] + pmet_HMR_2640_REV [mitochondria] -> CoA [mitochondria] + palmitoleoyl-carnitine [mitochondria]
   Genes: CRAT

278. (arm)
   CoA + palmitoleoyl-carnitine -> pmet_HMR_2640  (mitochondria)
   Genes: CRAT or CPT2

279. (No1)
   7.215e-06 prot_P43155 [extracellular] + pmet_HMR_2640 [mitochondria] -> L-carnitine [mitochondria] + palmitoleoyl-CoA [mitochondria]
   Genes: CRAT

280. (reversible) (arm)
   L-carnitine + stearoyl-CoA -> pmet_HMR_2656_REV  (mitochondria)
   Genes: CRAT or CPT2

281. (reversible) (No1)
   7.215e-06 prot_P43155 [extracellular] + pmet_HMR_2656_REV [mitochondria] -> CoA [mitochondria] + stearoylcarnitine [mitochondria]
   Genes: CRAT

282. (arm)
   CoA + stearoylcarnitine -> pmet_HMR_2656  (mitochondria)
   Genes: CRAT or CPT2

283. (No1)
   7.215e-06 prot_P43155 [extracellular] + pmet_HMR_2656 [mitochondria] -> L-carnitine [mitochondria] + stearoyl-CoA [mitochondria]
   Genes: CRAT

284. (reversible) (arm)
   cis-vaccenoyl-CoA + L-carnitine -> pmet_HMR_2662_REV  (mitochondria)
   Genes: CRAT or CPT2

285. (reversible) (No1)
   7.215e-06 prot_P43155 [extracellular] + pmet_HMR_2662_REV [mitochondria] -> CoA [mitochondria] + octadecenoylcarnitine(7) [mitochondria]
   Genes: CRAT

286. (arm)
   CoA + octadecenoylcarnitine(7) -> pmet_HMR_2662  (mitochondria)
   Genes: CRAT or CPT2

287. (No1)
   7.215e-06 prot_P43155 [extracellular] + pmet_HMR_2662 [mitochondria] -> cis-vaccenoyl-CoA [mitochondria] + L-carnitine [mitochondria]
   Genes: CRAT

288. (reversible) (arm)
   L-carnitine + oleoyl-CoA -> pmet_HMR_2665_REV  (mitochondria)
   Genes: CRAT or CPT2

289. (reversible) (No1)
   7.215e-06 prot_P43155 [extracellular] + pmet_HMR_2665_REV [mitochondria] -> CoA [mitochondria] + L-oleoylcarnitine [mitochondria]
   Genes: CRAT

290. (arm)
   CoA + L-oleoylcarnitine -> pmet_HMR_2665  (mitochondria)
   Genes: CRAT or CPT2

291. (No1)
   7.215e-06 prot_P43155 [extracellular] + pmet_HMR_2665 [mitochondria] -> L-carnitine [mitochondria] + oleoyl-CoA [mitochondria]
   Genes: CRAT

292. (reversible) (arm)
   L-carnitine + nonadecanoyl-CoA -> pmet_HMR_2677_REV  (mitochondria)
   Genes: CRAT or CPT2

293. (reversible) (No1)
   7.215e-06 prot_P43155 [extracellular] + pmet_HMR_2677_REV [mitochondria] -> CoA [mitochondria] + nonadecanoylcarnitine [mitochondria]
   Genes: CRAT

294. (arm)
   CoA + nonadecanoylcarnitine -> pmet_HMR_2677  (mitochondria)
   Genes: CRAT or CPT2

295. (No1)
   7.215e-06 prot_P43155 [extracellular] + pmet_HMR_2677 [mitochondria] -> L-carnitine [mitochondria] + nonadecanoyl-CoA [mitochondria]
   Genes: CRAT

296. (reversible) (arm)
   eicosanoyl-CoA + L-carnitine -> pmet_HMR_2680_REV  (mitochondria)
   Genes: CRAT or CPT2

297. (reversible) (No1)
   7.215e-06 prot_P43155 [extracellular] + pmet_HMR_2680_REV [mitochondria] -> CoA [mitochondria] + eicosanoylcarnitine [mitochondria]
   Genes: CRAT

298. (arm)
   CoA + eicosanoylcarnitine -> pmet_HMR_2680  (mitochondria)
   Genes: CRAT or CPT2

299. (No1)
   7.215e-06 prot_P43155 [extracellular] + pmet_HMR_2680 [mitochondria] -> eicosanoyl-CoA [mitochondria] + L-carnitine [mitochondria]
   Genes: CRAT

300. (reversible) (arm)
   heneicosanoyl-CoA + L-carnitine -> pmet_HMR_2701_REV  (mitochondria)
   Genes: CRAT or CPT2

301. (reversible) (No1)
   7.215e-06 prot_P43155 [extracellular] + pmet_HMR_2701_REV [mitochondria] -> CoA [mitochondria] + heneicosanoylcarnitine [mitochondria]
   Genes: CRAT

302. (arm)
   CoA + heneicosanoylcarnitine -> pmet_HMR_2701  (mitochondria)
   Genes: CRAT or CPT2

303. (No1)
   7.215e-06 prot_P43155 [extracellular] + pmet_HMR_2701 [mitochondria] -> heneicosanoyl-CoA [mitochondria] + L-carnitine [mitochondria]
   Genes: CRAT

304. (reversible) (arm)
   docosanoyl-CoA + L-carnitine -> pmet_HMR_2704_REV  (mitochondria)
   Genes: CRAT or CPT2

305. (reversible) (No1)
   7.215e-06 prot_P43155 [extracellular] + pmet_HMR_2704_REV [mitochondria] -> CoA [mitochondria] + docosanoylcarnitine [mitochondria]
   Genes: CRAT

306. (arm)
   CoA + docosanoylcarnitine -> pmet_HMR_2704  (mitochondria)
   Genes: CRAT or CPT2

307. (No1)
   7.215e-06 prot_P43155 [extracellular] + pmet_HMR_2704 [mitochondria] -> docosanoyl-CoA [mitochondria] + L-carnitine [mitochondria]
   Genes: CRAT

308. (reversible) (arm)
   L-carnitine + linolenoyl-CoA -> pmet_HMR_2713_REV  (mitochondria)
   Genes: CRAT or CPT2

309. (reversible) (No1)
   7.215e-06 prot_P43155 [extracellular] + pmet_HMR_2713_REV [mitochondria] -> CoA [mitochondria] + octadecatrienoylcarnitine [mitochondria]
   Genes: CRAT

310. (arm)
   CoA + octadecatrienoylcarnitine -> pmet_HMR_2713  (mitochondria)
   Genes: CRAT or CPT2

311. (No1)
   7.215e-06 prot_P43155 [extracellular] + pmet_HMR_2713 [mitochondria] -> L-carnitine [mitochondria] + linolenoyl-CoA [mitochondria]
   Genes: CRAT

312. (reversible) (arm)
   gamma-linolenoyl-CoA + L-carnitine -> pmet_HMR_2750_REV  (mitochondria)
   Genes: CRAT or CPT2

313. (reversible) (No1)
   7.215e-06 prot_P43155 [extracellular] + pmet_HMR_2750_REV [mitochondria] -> CoA [mitochondria] + gamma-linolenoylcarnitine [mitochondria]
   Genes: CRAT

314. (arm)
   CoA + gamma-linolenoylcarnitine -> pmet_HMR_2750  (mitochondria)
   Genes: CRAT or CPT2

315. (No1)
   7.215e-06 prot_P43155 [extracellular] + pmet_HMR_2750 [mitochondria] -> gamma-linolenoyl-CoA [mitochondria] + L-carnitine [mitochondria]
   Genes: CRAT

316. (reversible) (arm)
   dihomo-gamma-linolenoyl-CoA + L-carnitine -> pmet_HMR_2754_REV  (mitochondria)
   Genes: CRAT or CPT2

317. (reversible) (No1)
   7.215e-06 prot_P43155 [extracellular] + pmet_HMR_2754_REV [mitochondria] -> CoA [mitochondria] + eicosatrienoylcarnitine [mitochondria]
   Genes: CRAT

318. (arm)
   CoA + eicosatrienoylcarnitine -> pmet_HMR_2754  (mitochondria)
   Genes: CRAT or CPT2

319. (No1)
   7.215e-06 prot_P43155 [extracellular] + pmet_HMR_2754 [mitochondria] -> dihomo-gamma-linolenoyl-CoA [mitochondria] + L-carnitine [mitochondria]
   Genes: CRAT

320. (reversible) (arm)
   arachidonyl-CoA + L-carnitine -> pmet_HMR_2758_REV  (mitochondria)
   Genes: CRAT or CPT2

321. (reversible) (No1)
   7.215e-06 prot_P43155 [extracellular] + pmet_HMR_2758_REV [mitochondria] -> arachidonyl-carnitine [mitochondria] + CoA [mitochondria]
   Genes: CRAT

322. (arm)
   arachidonyl-carnitine + CoA -> pmet_HMR_2758  (mitochondria)
   Genes: CRAT or CPT2

323. (No1)
   7.215e-06 prot_P43155 [extracellular] + pmet_HMR_2758 [mitochondria] -> arachidonyl-CoA [mitochondria] + L-carnitine [mitochondria]
   Genes: CRAT

324. (No2)
   0.0057438 prot_P23786 [extracellular] + pmet_HMR_2758 [mitochondria] -> arachidonyl-CoA [mitochondria] + L-carnitine [mitochondria]
   Genes: CPT2

325. (reversible) (No2)
   0.0057438 prot_P23786 [extracellular] + pmet_HMR_2758_REV [mitochondria] -> arachidonyl-carnitine [mitochondria] + CoA [mitochondria]
   Genes: CPT2

326. (No2)
   0.0057438 prot_P23786 [extracellular] + pmet_HMR_2754 [mitochondria] -> dihomo-gamma-linolenoyl-CoA [mitochondria] + L-carnitine [mitochondria]
   Genes: CPT2

327. (reversible) (No2)
   0.0057438 prot_P23786 [extracellular] + pmet_HMR_2754_REV [mitochondria] -> CoA [mitochondria] + eicosatrienoylcarnitine [mitochondria]
   Genes: CPT2

328. (No2)
   0.0057438 prot_P23786 [extracellular] + pmet_HMR_2750 [mitochondria] -> gamma-linolenoyl-CoA [mitochondria] + L-carnitine [mitochondria]
   Genes: CPT2

329. (reversible) (No2)
   0.0057438 prot_P23786 [extracellular] + pmet_HMR_2750_REV [mitochondria] -> CoA [mitochondria] + gamma-linolenoylcarnitine [mitochondria]
   Genes: CPT2

330. (No2)
   0.0057438 prot_P23786 [extracellular] + pmet_HMR_2713 [mitochondria] -> L-carnitine [mitochondria] + linolenoyl-CoA [mitochondria]
   Genes: CPT2

331. (reversible) (No2)
   0.0057438 prot_P23786 [extracellular] + pmet_HMR_2713_REV [mitochondria] -> CoA [mitochondria] + octadecatrienoylcarnitine [mitochondria]
   Genes: CPT2

332. (No2)
   0.0057438 prot_P23786 [extracellular] + pmet_HMR_2704 [mitochondria] -> docosanoyl-CoA [mitochondria] + L-carnitine [mitochondria]
   Genes: CPT2

333. (reversible) (No2)
   0.0057438 prot_P23786 [extracellular] + pmet_HMR_2704_REV [mitochondria] -> CoA [mitochondria] + docosanoylcarnitine [mitochondria]
   Genes: CPT2

334. (No2)
   0.0057438 prot_P23786 [extracellular] + pmet_HMR_2701 [mitochondria] -> heneicosanoyl-CoA [mitochondria] + L-carnitine [mitochondria]
   Genes: CPT2

335. (reversible) (No2)
   0.0057438 prot_P23786 [extracellular] + pmet_HMR_2701_REV [mitochondria] -> CoA [mitochondria] + heneicosanoylcarnitine [mitochondria]
   Genes: CPT2

336. (No2)
   0.0057438 prot_P23786 [extracellular] + pmet_HMR_2680 [mitochondria] -> eicosanoyl-CoA [mitochondria] + L-carnitine [mitochondria]
   Genes: CPT2

337. (reversible) (No2)
   0.0057438 prot_P23786 [extracellular] + pmet_HMR_2680_REV [mitochondria] -> CoA [mitochondria] + eicosanoylcarnitine [mitochondria]
   Genes: CPT2

338. (No2)
   0.0057438 prot_P23786 [extracellular] + pmet_HMR_2677 [mitochondria] -> L-carnitine [mitochondria] + nonadecanoyl-CoA [mitochondria]
   Genes: CPT2

339. (reversible) (No2)
   0.0057438 prot_P23786 [extracellular] + pmet_HMR_2677_REV [mitochondria] -> CoA [mitochondria] + nonadecanoylcarnitine [mitochondria]
   Genes: CPT2

340. (No2)
   0.0057438 prot_P23786 [extracellular] + pmet_HMR_2665 [mitochondria] -> L-carnitine [mitochondria] + oleoyl-CoA [mitochondria]
   Genes: CPT2

341. (reversible) (No2)
   0.0057438 prot_P23786 [extracellular] + pmet_HMR_2665_REV [mitochondria] -> CoA [mitochondria] + L-oleoylcarnitine [mitochondria]
   Genes: CPT2

342. (No2)
   0.0057438 prot_P23786 [extracellular] + pmet_HMR_2662 [mitochondria] -> cis-vaccenoyl-CoA [mitochondria] + L-carnitine [mitochondria]
   Genes: CPT2

343. (reversible) (No2)
   0.0057438 prot_P23786 [extracellular] + pmet_HMR_2662_REV [mitochondria] -> CoA [mitochondria] + octadecenoylcarnitine(7) [mitochondria]
   Genes: CPT2

344. (No2)
   0.0057438 prot_P23786 [extracellular] + pmet_HMR_2656 [mitochondria] -> L-carnitine [mitochondria] + stearoyl-CoA [mitochondria]
   Genes: CPT2

345. (reversible) (No2)
   0.0057438 prot_P23786 [extracellular] + pmet_HMR_2656_REV [mitochondria] -> CoA [mitochondria] + stearoylcarnitine [mitochondria]
   Genes: CPT2

346. (No2)
   0.0057438 prot_P23786 [extracellular] + pmet_HMR_2640 [mitochondria] -> L-carnitine [mitochondria] + palmitoleoyl-CoA [mitochondria]
   Genes: CPT2

347. (reversible) (No2)
   0.0057438 prot_P23786 [extracellular] + pmet_HMR_2640_REV [mitochondria] -> CoA [mitochondria] + palmitoleoyl-carnitine [mitochondria]
   Genes: CPT2

348. (No2)
   0.0057438 prot_P23786 [extracellular] + pmet_HMR_2630 [mitochondria] -> L-carnitine [mitochondria] + palmitoyl-CoA [mitochondria]
   Genes: CPT2

349. (reversible) (No2)
   0.0057438 prot_P23786 [extracellular] + pmet_HMR_2630_REV [mitochondria] -> CoA [mitochondria] + L-palmitoylcarnitine [mitochondria]
   Genes: CPT2

350. (No2)
   0.0057438 prot_P23786 [extracellular] + pmet_HMR_2625 [mitochondria] -> L-carnitine [mitochondria] + pentadecanoyl-CoA [mitochondria]
   Genes: CPT2

351. (reversible) (No2)
   0.0057438 prot_P23786 [extracellular] + pmet_HMR_2625_REV [mitochondria] -> CoA [mitochondria] + pentadecanoylcarnitine [mitochondria]
   Genes: CPT2

352. (No2)
   0.0057438 prot_P23786 [extracellular] + pmet_HMR_2610 [mitochondria] -> L-carnitine [mitochondria] + myristoyl-CoA [mitochondria]
   Genes: CPT2

353. (reversible) (No2)
   0.0057438 prot_P23786 [extracellular] + pmet_HMR_2610_REV [mitochondria] -> CoA [mitochondria] + tetradecanoylcarnitine [mitochondria]
   Genes: CPT2

354. (No2)
   0.0057438 prot_P23786 [extracellular] + pmet_HMR_2607 [mitochondria] -> L-carnitine [mitochondria] + tridecanoyl-CoA [mitochondria]
   Genes: CPT2

355. (reversible) (No2)
   0.0057438 prot_P23786 [extracellular] + pmet_HMR_2607_REV [mitochondria] -> CoA [mitochondria] + tridecanoylcarnitine [mitochondria]
   Genes: CPT2

356. (No2)
   0.0057438 prot_P23786 [extracellular] + pmet_HMR_2601 [mitochondria] -> L-carnitine [mitochondria] + malonyl-CoA [mitochondria]
   Genes: CPT2

357. (reversible) (No2)
   0.0057438 prot_P23786 [extracellular] + pmet_HMR_2601_REV [mitochondria] -> CoA [mitochondria] + malonyl-carnitin [mitochondria]
   Genes: CPT2

358. (No2)
   0.0057438 prot_P23786 [extracellular] + pmet_HMR_2598 [mitochondria] -> L-carnitine [mitochondria] + propanoyl-CoA [mitochondria]
   Genes: CPT2

359. (reversible) (No2)
   0.0057438 prot_P23786 [extracellular] + pmet_HMR_2598_REV [mitochondria] -> CoA [mitochondria] + O-propanoylcarnitine [mitochondria]
   Genes: CPT2

360. (No2)
   0.0057438 prot_P23786 [extracellular] + pmet_HMR_2593 [mitochondria] -> acetyl-CoA [mitochondria] + L-carnitine [mitochondria]
   Genes: CPT2

361. (reversible) (No2)
   0.0057438 prot_P23786 [extracellular] + pmet_HMR_2593_REV [mitochondria] -> CoA [mitochondria] + O-acetylcarnitine [mitochondria]
   Genes: CPT2

362. (No1)
   CoA [mitochondria] + L-octanoylcarnitine [mitochondria] + 0.00075689 prot_Q9UKG9 [extracellular] -> L-carnitine [mitochondria] + octanoyl-CoA [mitochondria]
   Genes: CROT

363. (No2)
   pmet_HMR_0161 [mitochondria] + 0.0057438 prot_P23786 [extracellular] -> butyryl-CoA [mitochondria] + L-carnitine [mitochondria]
   Genes: CPT2

364. (reversible) (No2)
   0.0057438 prot_P23786 [extracellular] + pmet_HMR_0161_REV [mitochondria] -> CoA [mitochondria] + O-butanoylcarnitine [mitochondria]
   Genes: CPT2

365. (reversible) (No2)
   0.0057438 prot_P23786 [extracellular] + pmet_HMR_2776_REV [mitochondria] -> 10,13,16-docosatrienoyl-CoA [mitochondria] + L-carnitine [mitochondria]
   Genes: CPT2

366. (No2)
   0.0057438 prot_P23786 [extracellular] + pmet_HMR_2776 [mitochondria] -> 10,13,16-docosatrienoylcarnitine [mitochondria] + CoA [mitochondria]
   Genes: CPT2

367. (reversible) (No2)
   0.0057438 prot_P23786 [extracellular] + pmet_HMR_2773_REV [mitochondria] -> (13Z,16Z)-docosadienoyl-CoA [mitochondria] + L-carnitine [mitochondria]
   Genes: CPT2

368. (No2)
   0.0057438 prot_P23786 [extracellular] + pmet_HMR_2773 [mitochondria] -> (13Z,16Z)-docosadienoylcarnitine [mitochondria] + CoA [mitochondria]
   Genes: CPT2

369. (reversible) (No2)
   0.0057438 prot_P23786 [extracellular] + pmet_HMR_2770_REV [mitochondria] -> (11Z,14Z)-eicosadienoyl-CoA [mitochondria] + L-carnitine [mitochondria]
   Genes: CPT2

370. (No2)
   0.0057438 prot_P23786 [extracellular] + pmet_HMR_2770 [mitochondria] -> CoA [mitochondria] + eicosadienoylcarnitine [mitochondria]
   Genes: CPT2

371. (reversible) (No2)
   0.0057438 prot_P23786 [extracellular] + pmet_HMR_2766_REV [mitochondria] -> (4Z,7Z,10Z,13Z,16Z)-docosapentaenoyl-CoA [mitochondria] + L-carnitine [mitochondria]
   Genes: CPT2

372. (No2)
   0.0057438 prot_P23786 [extracellular] + pmet_HMR_2766 [mitochondria] -> (4Z,7Z,10Z,13Z,16Z)-docosapentaenoylcarnitine [mitochondria] + CoA [mitochondria]
   Genes: CPT2

373. (reversible) (No2)
   0.0057438 prot_P23786 [extracellular] + pmet_HMR_2761_REV [mitochondria] -> (7Z,10Z,13Z,16Z)-docosatetraenoyl-CoA [mitochondria] + L-carnitine [mitochondria]
   Genes: CPT2

374. (No2)
   0.0057438 prot_P23786 [extracellular] + pmet_HMR_2761 [mitochondria] -> CoA [mitochondria] + ocosatetraenoylcarnitine [mitochondria]
   Genes: CPT2

375. (reversible) (No2)
   0.0057438 prot_P23786 [extracellular] + pmet_HMR_2741_REV [mitochondria] -> 10,13,16,19-docosatetraenoyl-CoA [mitochondria] + L-carnitine [mitochondria]
   Genes: CPT2

376. (No2)
   0.0057438 prot_P23786 [extracellular] + pmet_HMR_2741 [mitochondria] -> 10,13,16,19-docosatetraenoylcarnitine [mitochondria] + CoA [mitochondria]
   Genes: CPT2

377. (reversible) (No2)
   0.0057438 prot_P23786 [extracellular] + pmet_HMR_2738_REV [mitochondria] -> 13,16,19-docosatrienoyl-CoA [mitochondria] + L-carnitine [mitochondria]
   Genes: CPT2

378. (No2)
   0.0057438 prot_P23786 [extracellular] + pmet_HMR_2738 [mitochondria] -> 13,16,19-docosatrienoylcarnitine [mitochondria] + CoA [mitochondria]
   Genes: CPT2

379. (reversible) (No2)
   0.0057438 prot_P23786 [extracellular] + pmet_HMR_2735_REV [mitochondria] -> (11Z,14Z,17Z)-eicosatrienoyl-CoA [mitochondria] + L-carnitine [mitochondria]
   Genes: CPT2

380. (No2)
   0.0057438 prot_P23786 [extracellular] + pmet_HMR_2735 [mitochondria] -> (11Z,14Z,17Z)-eicosatrienoylcarnitine [mitochondria] + CoA [mitochondria]
   Genes: CPT2

381. (reversible) (No2)
   0.0057438 prot_P23786 [extracellular] + pmet_HMR_2732_REV [mitochondria] -> (4Z,7Z,10Z,13Z,16Z,19Z)-docosahexaenoyl-CoA [mitochondria] + L-carnitine [mitochondria]
   Genes: CPT2

382. (No2)
   0.0057438 prot_P23786 [extracellular] + pmet_HMR_2732 [mitochondria] -> CoA [mitochondria] + docosahexaenoylcarnitine [mitochondria]
   Genes: CPT2

383. (reversible) (No2)
   0.0057438 prot_P23786 [extracellular] + pmet_HMR_2729_REV [mitochondria] -> (7Z,10Z,13Z,16Z,19Z)-docosapentaenoyl-CoA [mitochondria] + L-carnitine [mitochondria]
   Genes: CPT2

384. (No2)
   0.0057438 prot_P23786 [extracellular] + pmet_HMR_2729 [mitochondria] -> (7Z,10Z,13Z,16Z,19Z)-docosapentaenoylcarnitine [mitochondria] + CoA [mitochondria]
   Genes: CPT2

385. (reversible) (No2)
   0.0057438 prot_P23786 [extracellular] + pmet_HMR_2724_REV [mitochondria] -> (5Z,8Z,11Z,14Z,17Z)-eicosapentaenoyl-CoA [mitochondria] + L-carnitine [mitochondria]
   Genes: CPT2

386. (No2)
   0.0057438 prot_P23786 [extracellular] + pmet_HMR_2724 [mitochondria] -> (5Z,8Z,11Z,14Z,17Z)-eicosapentaenoylcarnitine [mitochondria] + CoA [mitochondria]
   Genes: CPT2

387. (reversible) (No2)
   0.0057438 prot_P23786 [extracellular] + pmet_HMR_2719_REV [mitochondria] -> (8Z,11Z,14Z,17Z)-eicosatetraenoyl-CoA [mitochondria] + L-carnitine [mitochondria]
   Genes: CPT2

388. (No2)
   0.0057438 prot_P23786 [extracellular] + pmet_HMR_2719 [mitochondria] -> (8Z,11Z,14Z,17Z)-eicosatetraenoylcarnitine [mitochondria] + CoA [mitochondria]
   Genes: CPT2

389. (reversible) (No2)
   0.0057438 prot_P23786 [extracellular] + pmet_HMR_2716_REV [mitochondria] -> (6Z,9Z,12Z,15Z)-octadecatetraenoyl-CoA [mitochondria] + L-carnitine [mitochondria]
   Genes: CPT2

390. (No2)
   0.0057438 prot_P23786 [extracellular] + pmet_HMR_2716 [mitochondria] -> (6Z,9Z,12Z,15Z)-octadecatetraenoylcarnitine [mitochondria] + CoA [mitochondria]
   Genes: CPT2

391. (reversible) (No2)
   0.0057438 prot_P23786 [extracellular] + pmet_HMR_2710_REV [mitochondria] -> (11Z)-docosenoyl-CoA [mitochondria] + L-carnitine [mitochondria]
   Genes: CPT2

392. (No2)
   0.0057438 prot_P23786 [extracellular] + pmet_HMR_2710 [mitochondria] -> CoA [mitochondria] + docosenoylcarnitine(11) [mitochondria]
   Genes: CPT2

393. (reversible) (No2)
   0.0057438 prot_P23786 [extracellular] + pmet_HMR_2707_REV [mitochondria] -> (13Z)-docosenoyl-CoA [mitochondria] + L-carnitine [mitochondria]
   Genes: CPT2

394. (No2)
   0.0057438 prot_P23786 [extracellular] + pmet_HMR_2707 [mitochondria] -> CoA [mitochondria] + docosenoylcarnitine [mitochondria]
   Genes: CPT2

395. (reversible) (No2)
   0.0057438 prot_P23786 [extracellular] + pmet_HMR_2697_REV [mitochondria] -> (5Z,8Z,11Z)-eicosatrienoyl-CoA [mitochondria] + L-carnitine [mitochondria]
   Genes: CPT2

396. (No2)
   0.0057438 prot_P23786 [extracellular] + pmet_HMR_2697 [mitochondria] -> (5Z,8Z,11Z)-eicosatrienoylcarnitine [mitochondria] + CoA [mitochondria]
   Genes: CPT2

397. (reversible) (No2)
   0.0057438 prot_P23786 [extracellular] + pmet_HMR_2692_REV [mitochondria] -> (8Z,11Z)-eicosadienoyl-CoA [mitochondria] + L-carnitine [mitochondria]
   Genes: CPT2

398. (No2)
   0.0057438 prot_P23786 [extracellular] + pmet_HMR_2692 [mitochondria] -> (8Z,11Z)-eicosadienoylcarnitine [mitochondria] + CoA [mitochondria]
   Genes: CPT2

399. (reversible) (No2)
   0.0057438 prot_P23786 [extracellular] + pmet_HMR_2689_REV [mitochondria] -> 9-eicosenoyl-CoA [mitochondria] + L-carnitine [mitochondria]
   Genes: CPT2

400. (No2)
   0.0057438 prot_P23786 [extracellular] + pmet_HMR_2689 [mitochondria] -> CoA [mitochondria] + eicosenoylcarnitine(11) [mitochondria]
   Genes: CPT2

401. (reversible) (No2)
   0.0057438 prot_P23786 [extracellular] + pmet_HMR_2686_REV [mitochondria] -> (11Z)-eicosenoyl-CoA [mitochondria] + L-carnitine [mitochondria]
   Genes: CPT2

402. (No2)
   0.0057438 prot_P23786 [extracellular] + pmet_HMR_2686 [mitochondria] -> CoA [mitochondria] + eicosenoylcarnitine(9) [mitochondria]
   Genes: CPT2

403. (reversible) (No2)
   0.0057438 prot_P23786 [extracellular] + pmet_HMR_2683_REV [mitochondria] -> (13Z)-eicosenoyl-CoA [mitochondria] + L-carnitine [mitochondria]
   Genes: CPT2

404. (No2)
   0.0057438 prot_P23786 [extracellular] + pmet_HMR_2683 [mitochondria] -> CoA [mitochondria] + eicosenoylcarnitine(7) [mitochondria]
   Genes: CPT2

405. (reversible) (No2)
   0.0057438 prot_P23786 [extracellular] + pmet_HMR_2674_REV [mitochondria] -> (6Z,9Z)-octadecadienoyl-CoA [mitochondria] + L-carnitine [mitochondria]
   Genes: CPT2

406. (No2)
   0.0057438 prot_P23786 [extracellular] + pmet_HMR_2674 [mitochondria] -> (6Z,9Z)-octadecadienoylcarnitine [mitochondria] + CoA [mitochondria]
   Genes: CPT2

407. (reversible) (No2)
   0.0057438 prot_P23786 [extracellular] + pmet_HMR_2671_REV [mitochondria] -> (7Z)-octadecenoyl-CoA [mitochondria] + L-carnitine [mitochondria]
   Genes: CPT2

408. (No2)
   0.0057438 prot_P23786 [extracellular] + pmet_HMR_2671 [mitochondria] -> CoA [mitochondria] + octadecenoylcarnitine(11) [mitochondria]
   Genes: CPT2

409. (reversible) (No2)
   0.0057438 prot_P23786 [extracellular] + pmet_HMR_2668_REV [mitochondria] -> (9E)-octadecenoyl-CoA [mitochondria] + L-carnitine [mitochondria]
   Genes: CPT2

410. (No2)
   0.0057438 prot_P23786 [extracellular] + pmet_HMR_2668 [mitochondria] -> (9E)-octadecenoylcarnitine [mitochondria] + CoA [mitochondria]
   Genes: CPT2

411. (reversible) (No2)
   0.0057438 prot_P23786 [extracellular] + pmet_HMR_2659_REV [mitochondria] -> (13Z)-octadecenoyl-CoA [mitochondria] + L-carnitine [mitochondria]
   Genes: CPT2

412. (No2)
   0.0057438 prot_P23786 [extracellular] + pmet_HMR_2659 [mitochondria] -> CoA [mitochondria] + octadecenoylcarnitine(5) [mitochondria]
   Genes: CPT2

413. (reversible) (No2)
   0.0057438 prot_P23786 [extracellular] + pmet_HMR_2653_REV [mitochondria] -> 9-heptadecenoyl-CoA [mitochondria] + L-carnitine [mitochondria]
   Genes: CPT2

414. (No2)
   0.0057438 prot_P23786 [extracellular] + pmet_HMR_2653 [mitochondria] -> CoA [mitochondria] + heptadecenoylcarnitine(8) [mitochondria]
   Genes: CPT2

415. (reversible) (No2)
   0.0057438 prot_P23786 [extracellular] + pmet_HMR_2622_REV [mitochondria] -> 5-tetradecenoyl-CoA [mitochondria] + L-carnitine [mitochondria]
   Genes: CPT2

416. (No2)
   0.0057438 prot_P23786 [extracellular] + pmet_HMR_2622 [mitochondria] -> CoA [mitochondria] + tetradecenoylcarnitine(9) [mitochondria]
   Genes: CPT2

417. (reversible) (No2)
   0.0057438 prot_P23786 [extracellular] + pmet_HMR_2618_REV [mitochondria] -> (7Z)-tetradecenoyl-CoA [mitochondria] + L-carnitine [mitochondria]
   Genes: CPT2

418. (No2)
   0.0057438 prot_P23786 [extracellular] + pmet_HMR_2618 [mitochondria] -> CoA [mitochondria] + tetradecenoylcarnitine(7) [mitochondria]
   Genes: CPT2

419. (reversible) (No2)
   0.0057438 prot_P23786 [extracellular] + pmet_HMR_2613_REV [mitochondria] -> (9E)-tetradecenoyl-CoA [mitochondria] + L-carnitine [mitochondria]
   Genes: CPT2

420. (No2)
   0.0057438 prot_P23786 [extracellular] + pmet_HMR_2613 [mitochondria] -> CoA [mitochondria] + tetradecenoylcarnitine(5) [mitochondria]
   Genes: CPT2

421. (arm)
   CoA + linoleic-carnitine -> pmet_HMR_2745  (mitochondria)
   Genes: CRAT or CPT2

422. (No1)
   7.215e-06 prot_P43155 [extracellular] + pmet_HMR_2745 [mitochondria] -> L-carnitine [mitochondria] + linoleoyl-CoA [mitochondria]
   Genes: CRAT

423. (No2)
   0.0057438 prot_P23786 [extracellular] + pmet_HMR_2745 [mitochondria] -> L-carnitine [mitochondria] + linoleoyl-CoA [mitochondria]
   Genes: CPT2

424. (reversible) (No2)
   0.0057438 prot_P23786 [extracellular] + pmet_HMR_2650_REV [mitochondria] -> (10Z)-heptadecenoyl-CoA [mitochondria] + L-carnitine [mitochondria]
   Genes: CPT2

425. (No2)
   0.0057438 prot_P23786 [extracellular] + pmet_HMR_2646 [mitochondria] -> heptadecanoyl-CoA [mitochondria] + L-carnitine [mitochondria]
   Genes: CPT2

426. (reversible) (No2)
   0.0057438 prot_P23786 [extracellular] + pmet_HMR_2635_REV [mitochondria] -> 7-hexadecenoyl-CoA [mitochondria] + L-carnitine [mitochondria]
   Genes: CPT2

427. (No2)
   0.0057438 prot_P23786 [extracellular] + pmet_HMR_2604 [mitochondria] -> lauroyl-CoA [mitochondria] + L-carnitine [mitochondria]
   Genes: CPT2

Subsystem: Carnitine shuttle (mitochondrial)